Nucleotide excision repair - Herbaspirillum huttiense
KEGG pathway hhf03420
Organism: Herbaspirillum huttiense (Prokaryotes > Bacteria > Betaproteobacteria > Herbaspirillum)
Genes are placed on KEGG's reference pathway by orthology. The organism may not use every step.
Only part of this genome's gene assignments is listed here.
Class: Genetic Information Processing > Replication and repair

Genes:
ligA (E2K99_11320): NAD-dependent DNA ligase LigA [K01972; EC 6.5.1.2]
polA (E2K99_02565): DNA polymerase I [K02335; EC 2.7.7.7]
E2K99_02475: DNA helicase II [K03657; EC 5.6.2.4]
E2K99_14570: ATP-dependent helicase [K03657; EC 5.6.2.4]
uvrA (E2K99_20625): excinuclease ABC subunit A [K03701]
uvrB (E2K99_16245): excinuclease ABC subunit B [K03702]
uvrC (E2K99_09895): excinuclease ABC subunit C [K03703]
mfd (E2K99_15535): transcription-repair coupling factor [K03723; EC 5.6.2.4]
E2K99_06330: ATP-dependent DNA helicase [K10844; EC 5.6.2.3]
